# Protein translocation > nucleus > nucleocytoplasmic transport > nuclear pore complex (NPC) > nuclear basket

Organism: Marchantia polymorpha
Source: MapMan bin assignment (PLAZA 5.0)

Protein translocation > nucleus > nucleocytoplasmic transport > nuclear pore complex (NPC) > nuclear basket > nucleoporin (NUP50) (1):
Mapoly0073s0079

Protein translocation > nucleus > nucleocytoplasmic transport > nuclear pore complex (NPC) > nuclear basket > nucleoporin (NUA) (2):
Mapoly0042s0082, Mapoly2166s0001

Protein translocation > nucleus > nucleocytoplasmic transport > nuclear pore complex (NPC) > nuclear basket > nucleoporin (NUP1/NUP136) (1):
Mapoly0006s0069

Identifier: 23.5.1.1.5
Parent bin: Protein translocation > nucleus > nucleocytoplasmic transport > nuclear pore complex (NPC)
Child terms with annotated genes: Protein translocation > nucleus > nucleocytoplasmic transport > nuclear pore complex (NPC) > nuclear basket > nucleoporin (NUP50) (1); Protein translocation > nucleus > nucleocytoplasmic transport > nuclear pore complex (NPC) > nuclear basket > nucleoporin (NUA) (2); Protein translocation > nucleus > nucleocytoplasmic transport > nuclear pore complex (NPC) > nuclear basket > nucleoporin (NUP1/NUP136) (1)
